Receptor: IGF1R
Organism: Canis lupus familiaris

Ligands in cell-cell communication lists:
1. GPC3: listed by ConnectomeDB2025; inferred from the human pair; PMID 18413366
2. IGF1 (Insulin-like growth factor 1): listed by ConnectomeDB2025; inferred from the human pair; PMID 1852007
3. IGF2: listed by ConnectomeDB2025; inferred from the human pair; PMID 35304516
4. IGFBP7: listed by ConnectomeDB2025; inferred from the human pair; PMID 23250396
5. INS (Insulin): listed by ConnectomeDB2025; inferred from the human pair; PMID 1851182